A KEGG organism pathway
Organism: Adhaeretor mobilis (Prokaryotes > Bacteria > Planctomycetota > Adhaeretor)
The steps and any description are KEGG's general ones. This genome's genes are matched to them by orthology.

[Reaction sequence 1]
(1) Sulfate <=> Adenylyl sulfate. ATP + Sulfate <=> Diphosphate + Adenylyl sulfate (R00529, EC 2.7.7.4). Catalysed by bifunctional enzyme CysN/CysC: cysNC (HG15A2_05310); sulfate adenylyltransferase subunit 2: cysD (HG15A2_05300).
(2) Adenylyl sulfate => 3'-Phosphoadenylyl sulfate. ATP + Adenylyl sulfate <=> ADP + 3'-Phosphoadenylyl sulfate (R00509, EC 2.7.1.25). Catalysed by adenylylsulfate kinase: cysC (HG15A2_41070); bifunctional enzyme CysN/CysC: cysNC.
(3) 3'-Phosphoadenylyl sulfate => Sulfite. Thioredoxin + 3'-Phosphoadenylyl sulfate <=> Thioredoxin disulfide + Sulfite + Adenosine 3',5'-bisphosphate (R02021, EC 1.8.4.8). Catalysed by phosphoadenosine phosphosulfate reductase: cysH (HG15A2_05360).
(4) Sulfite <=> Hydrogen sulfide. Hydrogen sulfide + 6 Oxidized ferredoxin + 3 H2O <=> Sulfite + 6 Reduced ferredoxin + 6 H+ (R00859, EC 1.8.7.1). Catalysed by sulfite reductase (ferredoxin): sir (HG15A2_06050).

[Reaction sequence 2]
(1) L-Serine => O-Acetyl-L-serine. L-Serine + Acetyl-CoA <=> O-Acetyl-L-serine + CoA (R00586, EC 2.3.1.30). Catalysed by serine O-acetyltransferase: cysE (HG15A2_35260).
(2) O-Acetyl-L-serine + Hydrogen sulfide => L-Cysteine. O-Acetyl-L-serine + Hydrogen sulfide <=> L-Cysteine + Acetate (R00897, EC 2.5.1.47). Catalysed by cysteine synthase: cysK1 (HG15A2_26960).

[Further reactions]
- Thiosulfate => Tetrathionate. 2 Thiosulfate + 2 Ferricytochrome c <=> Tetrathionate + 2 Ferrocytochrome c (R00029, EC 1.8.2.2). Catalysed by thiosulfate dehydrogenase: HG15A2_46560.
- 3'-Phosphoadenylyl sulfate => Adenylyl sulfate. 3'-Phosphoadenylyl sulfate + H2O <=> Adenylyl sulfate + Orthophosphate (R00508, EC 3.1.3.7). Catalysed by 3'(2'), 5'-bisphosphate nucleotidase: suhB_2 (HG15A2_11020); bifunctional oligoribonuclease and PAP phosphatase NrnA: HG15A2_38630.
- O-Succinyl-L-homoserine + Hydrogen sulfide => Succinate + L-Homocysteine. O-Succinyl-L-homoserine + Hydrogen sulfide <=> L-Homocysteine + Succinate (R01288, EC 2.5.1.48). Catalysed by cystathionine gamma-synthase: metB (HG15A2_18540).

[Compounds on the reference map, across all species]
Acetate; Succinate; 3'-Phosphoadenylyl sulfate; Adenosine 3',5'-bisphosphate; Sulfate; L-Serine; L-Methionine; Acetaldehyde; Sulfur; Sulfite; L-Cysteine; L-Homocysteine; Adenylyl sulfate; Taurine; L-Homoserine; Hydrogen sulfide; Thiosulfate; Methanethiol; Acrylic acid; Dimethyl sulfide; Propenoyl-CoA; O-Acetyl-L-serine; 3-Hydroxypropanoate; O-Succinyl-L-homoserine; 4-Methylthio-2-oxobutanoic acid; Trithionate; Tetrathionate; S-Methyl-L-methionine; 2-(Methylthio)ethanesulfonate; S,S-Dimethyl-beta-propiothetin; 3-(Methylthio)propanoate; Dimethyl sulfone; Dimethyl sulfoxide; Methanesulfonic acid; Alkanesulfonate; S-Sulfanylglutathione; Polysulfide; 3-(Methylthio)propanoyl-CoA; 3-(Methylthio)acryloyl-CoA; (2R)-2-Hydroxy-4-(methylsulfanyl)butanoate; (2R)-4-(Dimethylsulfaniumyl)-2-hydroxybutanoate; Protein-trisulfide; 3-Aminopropyl(dimethyl)sulfanium; 3-Dimethylsulfoniopropionaldehyde

This pathway is Sulfur metabolism - Adhaeretor mobilis.
KEGG pathway amob00920
Class: Metabolism > Energy metabolism

Sulfur is an essential element for life and the metabolism of organic sulfur compounds plays an important role in the global sulfur cycle. Sulfur occurs in various oxidation states ranging from +6 in sulfate to -2 in sulfide (H2S). Sulfate reduction can occur in both an energy consuming assimilatory pathway and an energy producing dissimilatory pathway. The assimilatory pathway, which is found in a wide range of organisms, produces reduced sulfur compounds for the biosynthesis of S-containing amino acids and does not lead to direct excretion of sulfide. In the dissimilatory pathway, which is restricted to obligatory anaerobic bacterial and archaeal lineages, sulfate (or sulfur) is the terminal electron acceptor of the respiratory chain producing large quantities of inorganic sulfide. Both pathways start from the activation of sulfate by reaction with ATP to form adenylyl sulfate (APS). In the assimilatory pathway APS is converted to 3'-phosphoadenylyl sulfate (PAPS) and then reduced to sulfite, and sulfite is further reduced to sulfide by the assimilatory sulfite reductase. In the dissimilatory pathway APS is directly reduced to sulfite, and sulfite is further reduced to sulfide by the dissimilatory sulfite reductase. The capacity for oxidation of sulfur is quite widespread among bacteria and archaea, comprising phototrophs and chemolithoautotrophs. The SOX (sulfur-oxidation) system is a well-known sulfur oxidation pathway and is found in both photosynthetic and non-photosynthetic sulfur-oxidizing bacteria. Green sulfur bacteria and purple sulfur bacteria carry out anoxygenic photosynthesis with reduced sulfur compounds such as sulfide and elemental sulfur, as well as thiosulfate (in some species with the SOX system), as the electron donor for photoautotrophic growth. In some chemolithoautotrophic sulfur oxidizers (such as Thiobacillus denitrificans), it has been suggested that dissimilatory sulfur reduction enzymes operate in the reverse direction, forming a sulfur oxidation pathway from sulfite to APS and then to sulfate.

[Modules complete in this genome]
- Cysteine biosynthesis, serine => cysteine (M00021)
- Assimilatory sulfate reduction, sulfate => H2S (M00176)

[Related pathways]
- Glycine, serine and threonine metabolism; Cysteine and methionine metabolism; Propanoate metabolism; Methane metabolism; Other carbon fixation pathways
